EMBL GEMs Rubellimicrobium mesophilum DSM 19309: Cysteine Metabolism
Organism: Rubellimicrobium mesophilum DSM 19309
13 reactions and 16 genes.
The model file names no subsystems; reactions are grouped by the subsystem or pathway that their identifiers have in BiGG, VMH, KEGG or MetaCyc, so a group may be only a fragment of its pathway.

- Cys-Gly + H2O => L-Cysteine + Glycine in the cytosol. Alanyl aminopeptidase (cys-gly) (EC 3.4.13.18), encoded by WP_037279258.1 or WP_082483329.1.
- O-Acetyl-L-serine + Reduced thioredoxin + Thiosulfate <=> Acetate + L-Cysteine + H+ + Sulfite + Oxidized thioredoxin in the cytosol. Cysteine synthase  Thiosulfate (EC 2.5.1.47, 2.5.1.49, 4.2.99.8), encoded by WP_037280697.1.
- L-Cysteine + H2O => Hydrogen sulfide + Ammonium + Pyruvate in the cytosol. Cysteine Desulfhydrase (EC 4.4.1.8), encoded by WP_037278142.1 or WP_037281073.1.
- O-Acetyl-L-serine + Hydrogen sulfide => Acetate + L-Cysteine + H+ in the cytosol. Cysteine synthase (EC 2.5.1.65), encoded by WP_037280697.1 or WP_037283317.1.
- L-Cysteine => L-Alanine + Sulfur in the cytosol. Cysteine desulfurase, encoded by WP_082483329.1.
- O-Acetyl-L-serine + Hydrogen sulfide => Acetate + L-Cysteine in the cytosol. Cysteine synthase (EC 2.5.1.47, 2.5.1.65), encoded by WP_037280697.1.
- ATP + GTP + H2O + Sulfate => Adenosine 5'-phosphosulfate + GDP + Phosphate + Diphosphate in the cytosol. Sulfate adenyltransferase (EC 2.7.7.4), encoded by WP_037277391.1.
- Adenosine 5'-phosphosulfate + ATP => ADP + H+ + 3'-Phosphoadenylyl sulfate in the cytosol. Adenylyl-sulfate kinase (EC 2.7.1.25), encoded by WP_082483510.1.
- 3'-Phosphoadenylyl sulfate + Reduced thioredoxin => 2 H+ + Adenosine 3',5'-bisphosphate + Sulfite + Oxidized thioredoxin in the cytosol. Phosphoadenylyl-sulfate reductase (thioredoxin) (EC 1.8.4.8), encoded by WP_037278121.1 or WP_037283701.1 or WP_051520898.1.
- H2O + Adenosine 3',5'-bisphosphate => AMP + Phosphate in the cytosol. 3',5'-bisphosphate nucleotidase (EC 3.1.3.7), encoded by WP_037277649.1 or WP_037281747.1.
- Glutaredoxin (reduced) + 3'-Phosphoadenylyl sulfate => Glutaredoxin (oxidized) + 2 H+ + Adenosine 3',5'-bisphosphate + Sulfite in the cytosol. Phosphoadenylyl-sulfate reductase (glutaredoxin) (EC 1.8.4.8), encoded by WP_037281327.1.
- Acetyl-CoA + L-Serine <=> O-Acetyl-L-serine + CoA in the cytosol. Serine O-acetyltransferase (EC 2.3.1.30), encoded by WP_037280517.1 or WP_051521160.1.
- O-Acetyl-L-serine + Thiosulfate => Acetate + S-Sulfo-L-cysteine in the cytosol. O-acetyl-L-serine sulfhydrylase (EC 2.5.1.47), encoded by WP_037280697.1.

Genes: WP_082483510.1, WP_037280697.1, WP_037279258.1, WP_082483329.1, WP_037277649.1, WP_037281747.1, WP_037278142.1, WP_037281073.1, WP_037283317.1, WP_037278121.1, WP_037283701.1, WP_051520898.1, WP_037281327.1, WP_037277391.1, WP_037280517.1, WP_051521160.1